# Ascorbate and aldarate metabolism - Temnothorax longispinosus
KEGG pathway tln00053
Organism: Temnothorax longispinosus (Eukaryotes > Animals > Insects > Hymenoptera)
Projected from a reference pathway through KEGG orthologs, so not all of it need apply to this organism.
Only part of this genome's gene assignments is listed here.
Class: Metabolism > Carbohydrate metabolism

Ascorbate biosynthesis, animals, glucose-1P => ascorbate (module M00129, partly present)
1. D-Glucose 1-phosphate => UDP-glucose. UTP + D-Glucose 1-phosphate <=> Diphosphate + UDP-glucose (R00289, EC 2.7.7.9). Catalysed by UTP--glucose-1-phosphate uridylyltransferase: Ugp (139817999).
2. UDP-glucose => UDP-glucuronate. UDP-glucose + H2O + 2 NAD+ <=> UDP-glucuronate + 2 NADH + 2 H+ (R00286, EC 1.1.1.22). Catalysed by UDPglucose 6-dehydrogenase: Sgl (139809760).
3. UDP-glucuronate <=> beta-D-Glucuronoside. UDP-glucuronate + ROH <=> UDP + beta-D-Glucuronoside (R01383, EC 2.4.1.17). Catalysed by glucuronosyltransferase: 139808101, 139808137, 139808228, 139808348, 139811389, 139814652, 139814852, 139816714, 139820962, 139821920.
4. beta-D-Glucuronoside => D-Glucuronate. H2O + beta-D-Glucuronoside <=> D-Glucuronate + Alcohol (R01478, EC 3.2.1.31). Catalysed by beta-glucuronidase: 139819844.
5. D-Glucuronate <=> L-Gulonate. L-Gulonate + NADP+ <=> D-Glucuronate + NADPH + H+ (R01481, EC 1.1.1.2). Catalysed by alcohol dehydrogenase (NADP+): 139811802.
6. L-Gulonate <=> L-Gulono-1,4-lactone. L-Gulono-1,4-lactone + H2O <=> L-Gulonate (R02933, EC 3.1.1.17). Catalysed by gluconolactonase: 139816310.
7. L-Gulono-1,4-lactone => Ascorbate. Reaction R03184 then R00647 or R10053.

Further reactions
  myo-Inositol => D-Glucuronate. myo-Inositol + Oxygen <=> D-Glucuronate + H2O (R01184, EC 1.13.99.1). Catalysed by inositol oxygenase: Miox (139817363).
  UDP-glucuronate => D-Glucuronate. UDP-glucuronate + H2O <=> UDP + D-Glucuronate (R08615, EC 2.4.1.17). Catalysed by glucuronosyltransferase: 139808101, 139808137, 139808228, 139808348, 139811389, 139814652, 139814852, 139816714, 139820962, 139821920.
  D-Glucuronolactone <=> D-Glucarate. D-Glucuronolactone + NAD+ + 2 H2O <=> D-Glucarate + NADH + H+ (R02957, EC 1.2.1.3). Catalysed by aldehyde dehydrogenase (NAD+): 139810902, Aldh (139814083); aldehyde dehydrogenase family 7 member A1: Aldh7a1 (139825289).
  2,5-Dioxopentanoate <=> 2-Oxoglutarate. 2,5-Dioxopentanoate + NADP+ + H2O <=> 2-Oxoglutarate + NADPH + H+ (R00264, EC 1.2.1.3). Catalysed by aldehyde dehydrogenase (NAD+): 139810902, Aldh.
